MapMan bin: Phytohormone action > signalling peptides
Species: Populus trichocarpa
Database: MapMan bin assignment (PLAZA 5.0)
Identifier: 11.10
Parent bin: Phytohormone action
Child terms with annotated genes: Phytohormone action > signalling peptides > NCRP (non-cysteine-rich-peptide) category (180); Phytohormone action > signalling peptides > CRP (cysteine-rich-peptide) category (114)

Phytohormone action > signalling peptides > NCRP (non-cysteine-rich-peptide) category (180):
LOC112324645, LOC112324912, LOC112324936, LOC112327911, LOC112328231, LOC112328393, LOC112328773, LOC127904198, LOC127905286, LOC127905639, LOC127905815, LOC18093978, LOC18094004, LOC18094022, LOC18094141, LOC18094655, LOC18095565, LOC18096247, LOC18097624, LOC18097988, LOC18099634, LOC18100168, LOC18101476, LOC18102004, LOC18102580,
LOC18103071, LOC18103529, LOC18104358, LOC18104519, LOC18105186, LOC18106810, LOC18107504, LOC7454496, LOC7455276, LOC7456622, LOC7457563, LOC7457645, LOC7457760, LOC7458068, LOC7459073, LOC7460527, LOC7461261, LOC7461368, LOC7462319, LOC7462972, LOC7464012, LOC7465046, LOC7465236, LOC7465374, LOC7465499,
LOC7465589, LOC7466278, LOC7467829, LOC7468756, LOC7469500, LOC7469568, LOC7469669, LOC7471469, LOC7472645, LOC7473233, LOC7474680, LOC7474889, LOC7476371, LOC7477782, LOC7478286, LOC7478620, LOC7478731, LOC7481245, LOC7482097, LOC7482244, LOC7482430, LOC7484428, LOC7484687, LOC7484865, LOC7485270,
LOC7485282, LOC7485694, LOC7485937, LOC7488181, LOC7488858, LOC7489419, LOC7492021, LOC7492407, LOC7492451, LOC7493352, LOC7495755, LOC7495768, LOC7497305, LOC7497335, LOC7497737, Potri.001G016100, Potri.001G049700, Potri.001G075201, Potri.001G087150, Potri.001G107400, Potri.001G217500, Potri.001G274200, Potri.001G299900, Potri.001G376100, Potri.001G376200,
Potri.001G381100, Potri.002G028000, Potri.002G055566, Potri.002G070401, Potri.002G122200, Potri.002G122400, Potri.002G144400, Potri.002G173750, Potri.002G226300, Potri.002G228000, Potri.002G235101, Potri.002G241300, Potri.003G073900, Potri.003G109601, Potri.003G124000, Potri.003G156000, Potri.004G053700, Potri.004G061300, Potri.004G234800, Potri.005G057400, Potri.005G087000, Potri.005G096200, Potri.005G136700, Potri.005G143100, Potri.005G189900,
Potri.005G206901, Potri.005G234850, Potri.006G036700, Potri.006G071401, Potri.007G041400, Potri.007G041500, Potri.007G042000, Potri.007G049400, Potri.007G049500, Potri.007G077300, Potri.007G110700, Potri.008G035900, Potri.008G057800, Potri.008G093500, Potri.008G114600, Potri.008G120800, Potri.008G130800, Potri.008G202000, Potri.009G020300, Potri.009G068800, Potri.009G085600, Potri.009G095600, Potri.010G030100, Potri.010G111200, Potri.010G130400,
Potri.010G131500, Potri.010G160600, Potri.010G226250, Potri.011G063700, Potri.011G063750, Potri.011G070500, Potri.011G096800, Potri.011G096900, Potri.011G102400, Potri.011G108101, Potri.012G019400, Potri.012G059600, Potri.012G138100, Potri.012G138200, Potri.013G023500, Potri.013G074000, Potri.014G022000, Potri.014G022300, Potri.014G034500, Potri.014G156600, Potri.015G139900, Potri.015G139966, Potri.016G015600, Potri.016G034950, Potri.016G099600,
Potri.016G134100, Potri.018G072101, Potri.019G090800, Potri.019G090900, Potri.019G091100

Phytohormone action > signalling peptides > CRP (cysteine-rich-peptide) category (114):
LOC7476408, LOC18094870, Potri.017G059900, LOC7481736, Potri.001G321300, LOC7498129, Potri.001G355700, LOC7476769, LOC112325294, LOC7490652, LOC18104813, LOC7485732, LOC18097169, LOC18107100, LOC18097343, Potri.007G051300, LOC18105785, Potri.011G123000, LOC7493965, Potri.007G095400, LOC7475804, LOC7472625, LOC7458726, LOC7454836, LOC7485905,
Potri.004G007200, LOC127904487, LOC18102854, LOC18095638, LOC7455198, LOC7491312, LOC18098986, LOC7476386, LOC7479678, Potri.011G009100, LOC127903889, LOC18102849, LOC7472486, Potri.004G044900, LOC7493593, LOC7474875, LOC18104462, LOC7495836, LOC7464728, Potri.004G045000, LOC18107329, Potri.011G118600, Potri.018G007500, LOC7478518, LOC18108580,
LOC7493964, Potri.018G007701, LOC18095356, LOC7468103, LOC7479679, LOC18096557, Potri.001G315500, LOC18111031, LOC7460850, Potri.004G006900, LOC18097346, Potri.001G321500, LOC18110040, LOC18098674, LOC7465016, Potri.004G030900, Potri.001G306700, LOC7484636, LOC18095575, Potri.011G080800, Potri.017G095632, LOC18095305, LOC18101808, LOC18101887, Potri.019G102400,
LOC7482132, LOC7469905, LOC7483473, LOC7467505, LOC112329149, LOC18095284, LOC7474613, Potri.018G007600, LOC18103528, LOC7498059, Potri.017G097001, LOC7482473, LOC18110498, Potri.005G144200, LOC112326774, LOC127904684, LOC7496102, LOC18102601, LOC7469612, LOC7494422, LOC7489281, LOC18104495, LOC7464009, LOC7471695, LOC18100640,
LOC18107324, Potri.017G059800, LOC18104873, LOC7457669, LOC7462607, LOC7489609, LOC18099563, Potri.017G140066, LOC7465055, LOC18104640, Potri.011G009000, LOC18099395, Potri.010G228100, LOC18107319
